# Valine, leucine and isoleucine biosynthesis - Sulfitobacter alexandrii
KEGG pathway suam00290
Organism: Sulfitobacter alexandrii (Prokaryotes > Bacteria > Alphaproteobacteria > Sulfitobacter)
Projected from a reference pathway through KEGG orthologs, so not all of it need apply to this organism.
Class: Metabolism > Amino acid metabolism

## Valine/isoleucine biosynthesis, pyruvate => valine / 2-oxobutanoate => isoleucine (module M00019, complete in this genome)
Step 1: Pyruvate => (S)-2-Acetolactate. (S)-2-Acetolactate + CO2 <=> 2 Pyruvate (R00226, EC 2.2.1.6). Catalysed by acetolactate synthase I/II/III large subunit: BOO69_02875, BOO69_02950, BOO69_03000, BOO69_03610, BOO69_09775, BOO69_10960, BOO69_11815; acetolactate synthase I/III small subunit: BOO69_09780.
Step 2: (S)-2-Acetolactate <=> 3-Hydroxy-3-methyl-2-oxobutanoic acid (R05071, EC 1.1.1.86). Catalysed by ketol-acid reductoisomerase: BOO69_06020.
Step 3: 3-Hydroxy-3-methyl-2-oxobutanoic acid <=> (R)-2,3-Dihydroxy-3-methylbutanoate. (R)-2,3-Dihydroxy-3-methylbutanoate + NADP+ <=> 3-Hydroxy-3-methyl-2-oxobutanoic acid + NADPH + H+ (R04440, EC 1.1.1.86). Catalysed by ketol-acid reductoisomerase: BOO69_06020.
* Alternative to steps 2-3: (S)-2-Acetolactate => (R)-2,3-Dihydroxy-3-methylbutanoate. (R)-2,3-Dihydroxy-3-methylbutanoate + NADP+ <=> (S)-2-Acetolactate + NADPH + H+ (R04439, EC 1.1.1.86). Catalysed by ketol-acid reductoisomerase: BOO69_06020.
Step 4: (R)-2,3-Dihydroxy-3-methylbutanoate => 3-Methyl-2-oxobutanoic acid. (R)-2,3-Dihydroxy-3-methylbutanoate <=> 3-Methyl-2-oxobutanoic acid + H2O (R04441, EC 4.2.1.9). Catalysed by dihydroxy-acid dehydratase: BOO69_16980.
Step 5: 3-Methyl-2-oxobutanoic acid => L-Valine. L-Valine + 2-Oxoglutarate <=> 3-Methyl-2-oxobutanoic acid + L-Glutamate (R01214, EC 2.6.1.42). Catalysed by branched-chain amino acid aminotransferase: BOO69_00510, BOO69_13510, BOO69_14690.
Step 6: New starting compound: 2-Oxobutanoate => (S)-2-Aceto-2-hydroxybutanoate. Pyruvate + 2-Oxobutanoate <=> (S)-2-Aceto-2-hydroxybutanoate + CO2 (R08648, EC 2.2.1.6). Catalysed by acetolactate synthase I/II/III large subunit: BOO69_02875, BOO69_02950, BOO69_03000, BOO69_03610, BOO69_09775, BOO69_10960, BOO69_11815; acetolactate synthase I/III small subunit: BOO69_09780.
Step 7: (S)-2-Aceto-2-hydroxybutanoate <=> (R)-3-Hydroxy-3-methyl-2-oxopentanoate (R05069, EC 1.1.1.86). Catalysed by ketol-acid reductoisomerase: BOO69_06020.
Step 8: (R)-3-Hydroxy-3-methyl-2-oxopentanoate <=> (R)-2,3-Dihydroxy-3-methylpentanoate. (R)-2,3-Dihydroxy-3-methylpentanoate + NADP+ <=> (R)-3-Hydroxy-3-methyl-2-oxopentanoate + NADPH + H+ (R05068, EC 1.1.1.86). Catalysed by ketol-acid reductoisomerase: BOO69_06020.
Step 9: (R)-2,3-Dihydroxy-3-methylpentanoate => (S)-3-Methyl-2-oxopentanoic acid. (R)-2,3-Dihydroxy-3-methylpentanoate <=> (S)-3-Methyl-2-oxopentanoic acid + H2O (R05070, EC 4.2.1.9). Catalysed by dihydroxy-acid dehydratase: BOO69_16980.
Step 10: (S)-3-Methyl-2-oxopentanoic acid => L-Isoleucine. L-Isoleucine + 2-Oxoglutarate <=> (S)-3-Methyl-2-oxopentanoic acid + L-Glutamate (R02199, EC 2.6.1.42). Catalysed by branched-chain amino acid aminotransferase: BOO69_00510, BOO69_13510, BOO69_14690.

## Leucine biosynthesis, 2-oxoisovalerate => 2-oxoisocaproate (module M00432, complete in this genome)
Step 1: 3-Methyl-2-oxobutanoic acid + Acetyl-CoA => alpha-Isopropylmalate. alpha-Isopropylmalate + CoA <=> Acetyl-CoA + 3-Methyl-2-oxobutanoic acid + H2O (R01213, EC 2.3.3.13). Catalysed by 2-isopropylmalate synthase: BOO69_10315, BOO69_15545.
Step 2: alpha-Isopropylmalate <=> (2R,3S)-3-Isopropylmalate. alpha-Isopropylmalate <=> 2-Isopropylmaleate + H2O (R03968, EC 4.2.1.33). Catalysed by 3-isopropylmalate/(R)-2-methylmalate dehydratase large subunit: BOO69_00835, BOO69_02925; 3-isopropylmalate/(R)-2-methylmalate dehydratase small subunit: BOO69_00825. Then: (2R,3S)-3-Isopropylmalate <=> 2-Isopropylmaleate + H2O (R04001, EC 4.2.1.33). Catalysed by 3-isopropylmalate/(R)-2-methylmalate dehydratase large subunit: BOO69_00835, BOO69_02925; 3-isopropylmalate/(R)-2-methylmalate dehydratase small subunit: BOO69_00825.
Step 3: (2R,3S)-3-Isopropylmalate => 4-Methyl-2-oxopentanoate. (2R,3S)-3-Isopropylmalate + NAD+ <=> (2S)-2-Isopropyl-3-oxosuccinate + NADH + H+ (R04426, EC 1.1.1.85). Catalysed by 3-isopropylmalate dehydrogenase: BOO69_00810. Then: 4-Methyl-2-oxopentanoate + CO2 <=> (2S)-2-Isopropyl-3-oxosuccinate (R01652). Non-enzymatic.

## Isoleucine biosynthesis, pyruvate => 2-oxobutanoate (module M00535, partly present)
Step 1: Pyruvate => (R)-2-Methylmalate. Reaction R07399. No gene is listed for this step.
Step 2: (R)-2-Methylmalate => 2-Methylmaleate. (R)-2-Methylmalate <=> 2-Methylmaleate + H2O (R03896, EC 4.2.1.35). Catalysed by 3-isopropylmalate/(R)-2-methylmalate dehydratase large subunit: BOO69_00835, BOO69_02925; 3-isopropylmalate/(R)-2-methylmalate dehydratase small subunit: BOO69_00825.
Step 3: 2-Methylmaleate => D-erythro-3-Methylmalate. 2-Methylmaleate + H2O <=> D-erythro-3-Methylmalate (R03898, EC 4.2.1.35). Catalysed by 3-isopropylmalate/(R)-2-methylmalate dehydratase large subunit: BOO69_00835, BOO69_02925; 3-isopropylmalate/(R)-2-methylmalate dehydratase small subunit: BOO69_00825.
Step 4: D-erythro-3-Methylmalate => 2-Oxobutanoate. 2-Oxobutanoate + CO2 + NADH + H+ <=> D-erythro-3-Methylmalate + NAD+ (R00994, EC 1.1.1.85). Catalysed by 3-isopropylmalate dehydrogenase: BOO69_00810.

## Further reactions
* L-Threonine => 2-Oxobutanoate. L-Threonine <=> 2-Oxobutanoate + Ammonia (R00996, EC 4.3.1.19). Catalysed by threonine dehydratase: BOO69_04490, BOO69_15105, BOO69_18220.
* L-Leucine <=> 4-Methyl-2-oxopentanoate. L-Leucine + 2-Oxoglutarate <=> 4-Methyl-2-oxopentanoate + L-Glutamate (R01090, EC 2.6.1.42). Catalysed by branched-chain amino acid aminotransferase: BOO69_00510, BOO69_13510, BOO69_14690.

## Modules complete in this genome
* Valine/isoleucine biosynthesis, pyruvate => valine / 2-oxobutanoate => isoleucine (M00019)
* Isoleucine biosynthesis, threonine => 2-oxobutanoate => isoleucine (M00570)
* Leucine biosynthesis, 2-oxoisovalerate => 2-oxoisocaproate (M00432)
